Organism: Saccharomyces cerevisiae

Inferred computationally, by protein orthology, from the curated human pathway; names of forms and residue numbers follow that pathway's proteins.

Steps (the source gives no order):

Step 1: PIK3C3:PIK3R4 phosphorylates PI to PI3P
Inputs: ATP + PI
Outputs: ADP + PI3P
Location: cytosol
Enzyme or catalyst: PIK3C3:PIK3R4 [phagocytic vesicle membrane], 1-phosphatidylinositol-3-kinase activity (active unit: VPS34) (EC 2.7.1.137)
Where:
  PI = 1-phosphatidyl-1D-myo-inositol(1-)
  PI3P = 1-phosphatidyl-1D-myo-inositol 3-phosphate(3-)
  PIK3C3:PIK3R4 = complex of VPS34, PIK3R4 (VPS15)
References, PMID: 28096301, 20473789, 22608991, 23289851

Step 2: PKC phosphorylates NCF1
Inputs: PIN1:p-S-345-NCF1:NCF2:NCF4 + 5 ATP
Outputs: 5 ADP + PIN1:p-S-6S-NCF1:NCF2:NCF4
Location: cytosol
Enzyme or catalyst: p-PKCA,p-PKCB,p-PKCZ,p-PKCD, diacylglycerol-dependent serine/threonine kinase activity (EC 2.7.11.13)
Where:
  PIN1:p-S-345-NCF1:NCF2:NCF4 = complex of Ghost homologue of NCF2, BEM1, phospho-BEM1 {O-phospho-L-serine at 345}, ESS1
  PIN1:p-S-6S-NCF1:NCF2:NCF4 = complex of Ghost homologue of NCF2, BEM1, phospho-BEM1 {O-phospho-L-serine at 303, O-phospho-L-serine at 304, O-phospho-L-serine at 320, O-phospho-L-serine at 328, O-phospho-L-serine at 345, O-phospho-L-serine at 348}, ESS1
  p-PKCA,p-PKCB,p-PKCZ,p-PKCD = any of p-T410-PRKCZ (PKC1), p-T497-PRKCA (PKC1), p-T500-PRKCB (PKC1), p-T507-PRKCD (PKC1)
  p-T410-PRKCZ (PKC1): with O-phospho-L-threonine at 410
  p-T497-PRKCA (PKC1): with O-phospho-L-threonine at 497
  p-T500-PRKCB (PKC1): with O-phospho-L-threonine at 500
  p-T507-PRKCD (PKC1): with O-phospho-L-threonine at 507
References, PMID: 15147273, 12732142, 27558335, 8089108, 19372727, 11145703, 20956805, 12056906, 29757466, 15995580, 11917128

Members (5): BEM1, ESS1, PKC1, VPS15, VPS34

Pathway: RHO GTPases Activate NADPH Oxidases
Reactome R-SCE-5668599

Part of: RHO GTPase Effectors

References, PMID: 11145705, 23875749, 16762923, 19628035, 17237347, 16636067, 1660188, 10072071, 16507994, 11896053